A KEGG organism pathway
Organism: Charadrius vociferus (killdeer) (Eukaryotes > Animals > Birds > other Neoaves)
The steps and any description are KEGG's general ones. This genome's genes are matched to them by orthology.

## Reactions
  3-Methyl-2-oxobutanoic acid => L-Valine. L-Valine + 2-Oxoglutarate <=> 3-Methyl-2-oxobutanoic acid + L-Glutamate (R01214, EC 2.6.1.42). Catalysed by branched-chain amino acid aminotransferase: BCAT1 (104281723).
  (S)-3-Methyl-2-oxopentanoic acid => L-Isoleucine. L-Isoleucine + 2-Oxoglutarate <=> (S)-3-Methyl-2-oxopentanoic acid + L-Glutamate (R02199, EC 2.6.1.42). Catalysed by branched-chain amino acid aminotransferase: BCAT1.
  L-Threonine => 2-Oxobutanoate. L-Threonine <=> 2-Oxobutanoate + Ammonia (R00996, EC 4.3.1.19). Catalysed by threonine dehydratase: 104286035.
  L-Leucine <=> 4-Methyl-2-oxopentanoate. L-Leucine + 2-Oxoglutarate <=> 4-Methyl-2-oxopentanoate + L-Glutamate (R01090, EC 2.6.1.42). Catalysed by branched-chain amino acid aminotransferase: BCAT1.

The pathway described above: Valine, leucine and isoleucine biosynthesis - Charadrius vociferus (killdeer)
KEGG pathway cvf00290
Class: Metabolism > Amino acid metabolism
